Organism: Cyanidioschyzon merolae
Source: MapMan bin assignment (Mercator4 X4, Ensembl Plants 39)

Genes assigned to this bin (1):
- CYME_CMS462C (fusion protein of dihydrofolate reductase and thymidylate synthase)

MapMan bin: Coenzyme metabolism > tetrahydrofolate synthesis > dihydrofolate reductase
Identifier: 7.5.5
Parent bin: Coenzyme metabolism > tetrahydrofolate synthesis
